Urate degradation in Xylophilus rhododendri

Class: Purine metabolism. Proteins placed by automatic annotation (unreviewed entries).

Other members. Genes: uraD (GT347_09045, A0A857JEC2)
